A KEGG organism pathway
Organism: Hymenobacter qilianensis (Prokaryotes > Bacteria > Bacteroidota > Hymenobacter)
Derived from the reference map by orthology, which does not show that the pathway is active here.

[Reaction sequence 1 (genes listed for only part of it)]
1) UDP-N-acetyl-alpha-D-glucosamine => UDP-3-O-(3-hydroxytetradecanoyl)-N-acetylglucosamine. (3R)-3-Hydroxytetradecanoyl-[acyl-carrier protein] + UDP-N-acetyl-alpha-D-glucosamine <=> Acyl-carrier protein + UDP-3-O-(3-hydroxytetradecanoyl)-N-acetylglucosamine (R04567, EC 2.3.1.129). Catalysed by UDP-N-acetylglucosamine acyltransferase: lpxA (H9L05_18730).
2) UDP-3-O-(3-hydroxytetradecanoyl)-N-acetylglucosamine => UDP-3-O-(3-hydroxytetradecanoyl)-D-glucosamine. UDP-3-O-(3-hydroxytetradecanoyl)-N-acetylglucosamine + H2O <=> UDP-3-O-(3-hydroxytetradecanoyl)-D-glucosamine + Acetate (R04587, EC 3.5.1.108). Catalysed by UDP-3-O-[3-hydroxymyristoyl] N-acetylglucosamine deacetylase / 3-hydroxyacyl-[acyl-carrier-protein] dehydratase: H9L05_18725.
3) UDP-3-O-(3-hydroxytetradecanoyl)-D-glucosamine => UDP-2,3-bis(3-hydroxytetradecanoyl)glucosamine. Reaction R04550. No gene is listed for this step.
4) UDP-2,3-bis(3-hydroxytetradecanoyl)glucosamine => Lipid X. UDP-2,3-bis(3-hydroxytetradecanoyl)glucosamine + H2O <=> UMP + Lipid X (R04549, EC 3.6.1.54). Catalysed by UDP-2,3-diacylglucosamine hydrolase: H9L05_11115.
5) UDP-2,3-bis(3-hydroxytetradecanoyl)glucosamine + Lipid X => Lipid A disaccharide. UDP-2,3-bis(3-hydroxytetradecanoyl)glucosamine + Lipid X <=> UDP + Lipid A disaccharide (R04606, EC 2.4.1.182). Catalysed by lipid-A-disaccharide synthase: lpxB (H9L05_12830).
6) Lipid A disaccharide => 2,3,2'3'-Tetrakis(3-hydroxytetradecanoyl)-D-glucosaminyl-1,6-beta-D-glucosamine 1,4'-bisphosphate. ATP + Lipid A disaccharide <=> ADP + 2,3,2'3'-Tetrakis(3-hydroxytetradecanoyl)-D-glucosaminyl-1,6-beta-D-glucosamine 1,4'-bisphosphate (R04657, EC 2.7.1.130). Catalysed by tetraacyldisaccharide 4'-kinase: lpxK (H9L05_15930).
7) 2,3,2'3'-Tetrakis(3-hydroxytetradecanoyl)-D-glucosaminyl-1,6-beta-D-glucosamine 1,4'-bisphosphate => 3-Deoxy-D-manno-octulosonyl-lipid IV(A). Reaction R04658. No gene is listed for this step.
8) 3-Deoxy-D-manno-octulosonyl-lipid IV(A) => KDO2-lipid IVA. Reaction R05074. No gene is listed for this step.
9) KDO2-lipid IVA => Lauroyl-KDO2-lipid IV(A). Dodecanoyl-[acyl-carrier protein] + KDO2-lipid IVA <=> Lauroyl-KDO2-lipid IV(A) + Acyl-carrier protein (R05146, EC 2.3.1.241). Catalysed by Kdo2-lipid IVA lauroyltransferase/acyltransferase: H9L05_01975.
10) Lauroyl-KDO2-lipid IV(A) => KDO2-lipid A. Reaction R05075. No gene is listed for this step.

[Further reactions]
4'-Dephosphorylated 1-PEtN-KDO-lipid A => H. pylori KDO-lipid A. 4'-Dephosphorylated 1-PEtN-KDO-lipid A + H2O <=> H. pylori KDO-lipid A + (R)-3-(Tetradecanoyloxy)hexadecanoic acid (R12204, EC 3.1.1.-). Catalysed by lipid A 3-O-deacylase: H9L05_07625.
KDO2-lipid A => 3'-O-Deacylated KDO2-lipid A. KDO2-lipid A + H2O <=> 3'-O-Deacylated KDO2-lipid A + (R)-3-(Tetradecanoyloxy)tetradecanoic acid (R12196, EC 3.1.1.-). Catalysed by lipid A 3-O-deacylase: H9L05_07625.
Octadecanoyl-[acyl-carrier protein] + H. pylori KDO2-lipid IVA <=> Stearoyl-KDO2-lipid IVA + Acyl-carrier protein (R12193, EC 2.3.1.-). Catalysed by Kdo2-lipid IVA lauroyltransferase/acyltransferase: H9L05_01975.

[Other genes on the map]
H9L05_11410: glycosyltransferase family 9 protein [K02843; EC 2.4.99.24]

This pathway is Lipopolysaccharide biosynthesis - Hymenobacter qilianensis.
KEGG pathway hqi00540
Class: Metabolism > Glycan biosynthesis and metabolism
